Organism: Dickeya fangzhongdai. Proteins placed by automatic annotation (unreviewed entries).

Member: L-rhamnose mutarotase (EC 5.1.3.32). Genes: rhaM (CVE23_02425, A0A2K8QHI6)
  alpha-L-rhamnose = beta-L-rhamnose [RHEA:25584]

Pathway: L-rhamnose metabolism (carbohydrate metabolism) in Dickeya fangzhongdai.
